Gut microbiome atlas model msp_1302: genome-scale metabolic model of unclassified Clostridiales 5 (metagenomic species pangenome msp_1302)
An automatically built model of a metagenomic species pangenome from the Human Gut Microbiome Atlas. It has no gene rules.

The model has 1295 reactions, 1331 metabolites and 0 genes. Metabolites by compartment: cytosol 1190, boundary 140, extracellularC 1.
The model file names no subsystems; reactions are grouped by the subsystem or pathway that their identifiers have in BiGG, VMH, KEGG or MetaCyc, so a group may be only a fragment of its pathway.

Subsystems (reactions, genes):
- Reactions with no subsystem: 385, 0
- Transport: 151, 0
- Exchange and demand reactions: 131, 0
- Purine metabolism: 62, 0
- Pyrimidine metabolism: 43, 0
- Cysteine and methionine metabolism: 32, 0
- Porphyrin and chlorophyll metabolism: 25, 0
- Arginine and proline metabolism: 20, 0
- Glycolysis / Gluconeogenesis: 17, 0
- Fatty acid biosynthesis: 17, 0
- Aminoacyl-tRNA biosynthesis: 17, 0
- Glycine, serine and threonine metabolism: 16, 0
- Alanine, aspartate and glutamate metabolism: 15, 0
- Starch and sucrose metabolism: 14, 0
- Nicotinate and nicotinamide metabolism: 13, 0
- Phenylalanine, tyrosine and tryptophan biosynthesis: 13, 0
- Terpenoid backbone biosynthesis: 13, 0
- Amino sugar and nucleotide sugar metabolism: 12, 0
- Citrate cycle (TCA cycle): 10, 0
- Lysine biosynthesis: 10, 0
- Thiamine metabolism: 9, 0
- Glycerophospholipid metabolism: 9, 0
- One carbon pool by folate: 9, 0
- Peptidoglycan biosynthesis: 9, 0
- Drug metabolism - other enzymes: 9, 0
- Pantothenate and CoA biosynthesis: 8, 0
- Phenylalanine metabolism: 8, 0
- Glycerolipid metabolism: 8, 0
- Pentose phosphate pathway: 8, 0
- Galactose metabolism: 7, 0
- Butanoate metabolism: 7, 0
- Nitrogen metabolism: 6, 0
- Pyruvate metabolism: 6, 0
- Glyoxylate and dicarboxylate metabolism: 6, 0
- Ubiquinone and other terpenoid-quinone biosynthesis: 6, 0
- Fructose and mannose metabolism: 6, 0
- Benzoate degradation: 6, 0
- Glutathione metabolism: 5, 0
- Methane metabolism: 5, 0
- Vitamin B6 metabolism: 5, 0
- Taurine and hypotaurine metabolism: 5, 0
- Propanoate metabolism: 5, 0
- Tryptophan metabolism: 5, 0
- Selenocompound metabolism: 5, 0
- Naphthalene degradation: 5, 0
- Streptomycin biosynthesis: 4, 0
- Histidine metabolism: 4, 0
- Sphingolipid metabolism: 4, 0
- Cyanoamino acid metabolism: 4, 0
- Primary bile acid biosynthesis: 4, 0
- Riboflavin metabolism: 3, 0
- Fatty Acid Degradation: 3, 0
- D-Glutamine and D-glutamate metabolism: 3, 0
- Sulfur metabolism: 3, 0
- beta-Alanine metabolism: 3, 0
- Folate biosynthesis: 3, 0
- Biotin metabolism: 3, 0
- Valine, leucine and isoleucine degradation: 3, 0
- Pentose and glucuronate interconversions: 3, 0
- Chloroalkane and chloroalkene degradation: 3, 0
- D-Alanine metabolism: 2, 0
- Synthesis and degradation of ketone bodies: 2, 0
- Carbon fixation in photosynthetic organisms: 2, 0
- Tyrosine metabolism: 2, 0
- Inositol phosphate metabolism: 2, 0
- Aminobenzoate degradation: 2, 0
- Lipopolysaccharide biosynthesis: 2, 0
- Caprolactam degradation: 2, 0
- Atrazine degradation: 2, 0
- Ether lipid metabolism: 2, 0
- Lipoic acid metabolism: 2, 0
- (aminomethyl)phosphonate degradation: 1, 0
- pyruvate fermentation to acetate and lactate I: 1, 0
- superoxide radicals degradation: 1, 0
- S-methyl-5-thio-alpha-D-ribose 1-phosphate degradation II: 1, 0
- Dioxin degradation: 1, 0
- glycerol degradation V: 1, 0
- Fatty acid elongation: 1, 0
- Toluene degradation: 1, 0
- succinoglycan biosynthesis: 1, 0
- sedoheptulose bisphosphate bypass: 1, 0
- L-lysine biosynthesis I: 1, 0
- methylglyoxal degradation VI: 1, 0
- alpha-Linolenic acid metabolism: 1, 0
- superpathway of seleno-compound metabolism: 1, 0
- arachidonate metabolites biosynthesis: 1, 0
- D-Arginine and D-ornithine metabolism: 1, 0
- lactose degradation II: 1, 0
- Phenylpropanoid biosynthesis: 1, 0
- Chlorocyclohexane and chlorobenzene degradation: 1, 0
- Styrene degradation: 1, 0
- Polycyclic aromatic hydrocarbon degradation: 1, 0
- Biosynthesis of ansamycins: 1, 0
- oxalate degradation II: 1, 0
- long-chain fatty acid activation: 1, 0
- N-Glycan biosynthesis: 1, 0
- S-adenosyl-L-methionine cycle I: 1, 0
- Glycosphingolipid biosynthesis - ganglio series: 1, 0
- Penicillin and cephalosporin biosynthesis: 1, 0
- UREA CYCLE: 1, 0
- vancomycin resistance I: 1, 0
- Ascorbate and aldarate metabolism: 1, 0
- Biosynthesis of unsaturated fatty acids: 1, 0
- enterobacterial common antigen biosynthesis: 1, 0
- superpathway of cytosolic glycolysis (plants), pyruvate dehydrogenase and TCA cycle: 1, 0
- superpathway of phospholipid biosynthesis I (bacteria): 1, 0
- Arachidonic acid metabolism: 1, 0
- Retinol metabolism: 1, 0
- Limonene and pinene degradation: 1, 0
- ATP biosynthesis: 1, 0
- L-leucine degradation I: 1, 0

Biomass reaction Biomass_Bacteria: 54.613 H2O + 59.98 ATP + 0.001787 NAD + 4.5e-05 NADH + 0.000335 NADPH + 0.000112 NADP + 0.000168 CoA + 0.01128 NH3 + 0.000223 FAD + 0.000223 Pyridoxal phosphate + 0.000223 S-Adenosyl-L-methionine + 0.000279 Acetyl-CoA + 0.2557 L-Glutamate + 0.000223 Heme + 0.003008 Mn2+ + 0.5953 Glycine + 0.003008 Zn2+ + 0.4991 L-Alanine + 0.2091 GTP + 0.3334 L-Lysine + 0.2342 L-Aspartate + 0.000223 GSH + 0.00376 Sulfate + 0.2874 L-Arginine + 0.1298 CTP + 0.2557 L-Glutamine + 0.2097 L-Serine + 0.000223 TPP + 0.003008 Cu2+ + 0.1493 L-Methionine + 0.1401 UTP + 0.004512 Ca2+ + 0.05523 L-Tryptophan + 0.18 L-Phenylalanine + 0.134 L-Tyrosine + 3.1e-05 Malonyl-CoA + 9.8e-05 Succinyl-CoA + 0.08899 L-Cysteine + 0.000223 Tetrahydrofolate + 0.004512 Cl- + 0.4378 L-Leucine + 0.02481 dATP + 0.03327 Putrescine + 0.0921 L-Histidine + 0.000223 5-10-Methylenetetrahydrofolate + 0.2148 L-Proline + 0.2342 L-Asparagine + 0.003008 Co2+ + 0.4119 L-Valine + 0.2465 L-Threonine + 0.000223 10-Formyltetrahydrofolate + 0.000223 Chorismate + 0.000223 Riboflavin + 0.02561 dGTP + 0.007519 Mg + 0.006744 Spermidine + 0.2823 L-Isoleucine + 0.000223 5-Methyltetrahydrofolate + 0.02561 dCTP + 0.02481 TTP + 0.000223 Siroheme + 5.5e-05 Bactoprenyl diphosphate + 0.006767 Fe2+ + 0.006767 fe3 + 0.001345 two linked disacharide tripeptide murein units (uncrosslinked, middle of chain) + 0.000605 two disacharide linked murein units, tripeptide crosslinked tetrapeptide (A2pm->D-ala) (middle of chain) + 0.005381 two linked disacharide tetrapeptide murein units (uncrosslinked, middle of chain) + 0.005448 two disacharide linked murein units, tetrapeptide corsslinked tetrapeptide (A2pm->D-ala) (middle of chain) + 0.000673 three disacharide linked murein units (tetrapeptide crosslinked tetrapeptide (A2pm->D-ala) & tetrapeptide corsslinked tetrapeptide (A2pm->D-ala)) (middle of chain) => 59.81 ADP + 58.8062 Phosphate + 0.7498 PPi + 59.81 H+ + Biomass